MapMan bin: Solute transport > carrier-mediated transport > TOC superfamily
Species: Prasinoderma coloniale
Database: MapMan bin assignment (PLAZA 5.0)
Identifier: 24.2.6
Parent bin: Solute transport > carrier-mediated transport
Child terms with annotated genes: Solute transport > carrier-mediated transport > TOC superfamily > sugar efflux transporter (SWEET) (1); Solute transport > carrier-mediated transport > TOC superfamily > transport protein (NiCoT) (1)

Solute transport > carrier-mediated transport > TOC superfamily > sugar efflux transporter (SWEET) (1):
PRCOL_00001204

Solute transport > carrier-mediated transport > TOC superfamily > transport protein (NiCoT) (1):
PRCOL_00002310
